A KEGG organism pathway
Organism: Breznakiella homolactica (Prokaryotes > Bacteria > Spirochaetota > Breznakiella)
Derived from the reference map by orthology, which does not show that the pathway is active here.

Reaction sequence 1:
(1) D-Galacturonate <=> D-Tagaturonate (R01983, EC 5.3.1.12). Catalysed by glucuronate isomerase: uxaC (JFL75_07860).
(2) D-Tagaturonate => D-Altronate. D-Altronate + NAD+ <=> D-Tagaturonate + NADH + H+ (R02555, EC 1.1.1.58). Catalysed by tagaturonate reductase: JFL75_07850.
(3) D-Altronate => 2-Dehydro-3-deoxy-D-gluconate. D-Altronate <=> 2-Dehydro-3-deoxy-D-gluconate + H2O (R01540, EC 4.2.1.7). Catalysed by altronate hydrolase: JFL75_07855.
(4) 2-Dehydro-3-deoxy-D-gluconate <=> 2-Dehydro-3-deoxy-6-phospho-D-gluconate. ATP + 2-Dehydro-3-deoxy-D-gluconate <=> ADP + 2-Dehydro-3-deoxy-6-phospho-D-gluconate (R01541, EC 2.7.1.45). Catalysed by 2-dehydro-3-deoxygluconokinase: JFL75_03245, JFL75_10870, JFL75_16090, JFL75_17045.
(5) 2-Dehydro-3-deoxy-6-phospho-D-gluconate <=> Pyruvate + D-Glyceraldehyde 3-phosphate. 2-Dehydro-3-deoxy-6-phospho-D-gluconate <=> D-Glyceraldehyde 3-phosphate + Pyruvate (R05605, EC 4.1.2.14). Catalysed by 2-dehydro-3-deoxyphosphogluconate aldolase / (4S)-4-hydroxy-2-oxoglutarate aldolase: JFL75_10865, JFL75_16085, eda (JFL75_17040).

Further reactions:
  UDP-glucose <=> UDP-glucuronate. UDP-glucose + H2O + 2 NAD+ <=> UDP-glucuronate + 2 NADH + 2 H+ (R00286, EC 1.1.1.22). Catalysed by UDPglucose 6-dehydrogenase: JFL75_02515.
  Xylitol <=> D-Xylulose. Xylitol + NAD+ <=> D-Xylulose + NADH + H+ (R01896, EC 1.1.1.14). Catalysed by L-iditol 2-dehydrogenase: JFL75_08695.
  D-Xylulose <=> D-Xylulose 5-phosphate. ATP + D-Xylulose <=> ADP + D-Xylulose 5-phosphate (R01639, EC 2.7.1.17). Catalysed by xylulokinase: xylB (JFL75_00520), xylB (JFL75_06575).
  D-Glucose 1-phosphate => UDP-glucose. UTP + D-Glucose 1-phosphate <=> Diphosphate + UDP-glucose (R00289, EC 2.7.7.9). Catalysed by UTP--glucose-1-phosphate uridylyltransferase: JFL75_20350.
  D-Glucuronate <=> D-Fructuronate (R01482, EC 5.3.1.12). Catalysed by glucuronate isomerase: uxaC.
  D-Mannonate <=> 2-Dehydro-3-deoxy-D-gluconate. D-Mannonate <=> 2-Dehydro-3-deoxy-D-gluconate + H2O (R05606, EC 4.2.1.8). Catalysed by mannonate dehydratase: JFL75_10160; mannonate dehydratase: JFL75_04360.
  3-Dehydro-L-gulonate 6-phosphate => L-Xylulose 5-phosphate. 3-Dehydro-L-gulonate 6-phosphate + H+ <=> L-Xylulose 5-phosphate + CO2 (R07125, EC 4.1.1.85). Catalysed by 3-dehydro-L-gulonate-6-phosphate decarboxylase: ulaD (JFL75_12375).
  D-Xylose <=> D-Xylulose (R01432, EC 5.3.1.5). Catalysed by xylose isomerase: JFL75_14400, JFL75_06630, xylA (JFL75_08685).
  D-Xylulose <=> D-Lyxose (R01898, EC 5.3.1.15). Catalysed by D-lyxose ketol-isomerase: JFL75_01115.
  5-Dehydro-4-deoxy-D-glucuronate <=> (4S)-4,6-Dihydroxy-2,5-dioxohexanoate (R04383, EC 5.3.1.17). Catalysed by 4-deoxy-L-threo-5-hexosulose-uronate ketol-isomerase: kduI (JFL75_08035).
  2-Dehydro-3-deoxy-D-gluconate <=> (4S)-4,6-Dihydroxy-2,5-dioxohexanoate. 2-Dehydro-3-deoxy-D-gluconate + NAD+ <=> (4S)-4,6-Dihydroxy-2,5-dioxohexanoate + NADH + H+ (R01542, EC 1.1.1.127). Catalysed by 2-dehydro-3-deoxy-D-gluconate 5-dehydrogenase: kduD (JFL75_08030).
  D-Ribulose 5-phosphate <=> D-Xylulose 5-phosphate (R01529, EC 5.1.3.1). Catalysed by ribulose-phosphate 3-epimerase: rpe (JFL75_14705).
  D-Arabinose <=> D-Ribulose (R01577, EC 5.3.1.3). Catalysed by L-fucose/D-arabinose isomerase: JFL75_13265.
  D-Ribulose <=> D-Ribulose 5-phosphate. ATP + D-Ribulose <=> ADP + D-Ribulose 5-phosphate (R01526, EC 2.7.1.16). Catalysed by L-ribulokinase: JFL75_13270.
  L-Arabinose <=> L-Ribulose (R01761, EC 5.3.1.4). Catalysed by L-arabinose isomerase: araA (JFL75_07920).
  L-Ribulose <=> L-Ribulose 5-phosphate. ATP + L-Ribulose <=> ADP + L-Ribulose 5-phosphate (R02439, EC 2.7.1.16). Catalysed by L-ribulokinase: JFL75_13270.
  L-Ribulose 5-phosphate <=> L-Xylulose 5-phosphate (R03244, EC 5.1.3.22). Catalysed by L-ribulose-5-phosphate 3-epimerase: JFL75_12385.
  L-Ribulose 5-phosphate <=> D-Xylulose 5-phosphate (R05850, EC 5.1.3.4). Catalysed by L-ribulose-5-phosphate 4-epimerase: araD (JFL75_07925).

The pathway described above: Pentose and glucuronate interconversions - Breznakiella homolactica
KEGG pathway bhc00040
Class: Metabolism > Carbohydrate metabolism

Modules complete in this genome:
  Galacturonate degradation, bacteria, galacturonate => pyruvate + glyceraldehyde-3P (M00631)
